Cysteine and methionine metabolism - Cytobacillus spongiae
KEGG pathway cspg00270
Organism: Cytobacillus spongiae (Prokaryotes > Bacteria > Bacilli > Cytobacillus)
Projected from a reference pathway through KEGG orthologs, so not all of it need apply to this organism.
Class: Metabolism > Amino acid metabolism

Cysteine and methionine are sulfur-containing amino acids. Cysteine is synthesized from serine through different pathways in different organism groups. In bacteria and plants, cysteine is converted from serine (via acetylserine) by transfer of hydrogen sulfide. In animals, methionine-derived homocysteine is used as sulfur source and its condensation product with serine (cystathionine) is converted to cysteine. Cysteine is metabolized to pyruvate in multiple routes. Methionine is an essential amino acid, which animals cannot synthesize. In bacteria and plants, methionine is synthesized from aspartate. S-Adenosylmethionine (SAM), synthesized from methionine and ATP, is a methyl group donor in many important transfer reactions including DNA methylation for regulation of gene expression. SAM may also be used to regenerate methionine in the methionine salvage pathway.

Methionine biosynthesis, aspartate => homoserine => methionine (module M00017, complete in this genome):
1. L-Aspartate => 4-Phospho-L-aspartate. ATP + L-Aspartate <=> ADP + 4-Phospho-L-aspartate (R00480, EC 2.7.2.4). Catalysed by aspartate kinase: dapG (LS684_08520), LS684_15765, dapG (LS684_20545).
2. 4-Phospho-L-aspartate => L-Aspartate 4-semialdehyde. L-Aspartate 4-semialdehyde + Orthophosphate + NADP+ <=> 4-Phospho-L-aspartate + NADPH + H+ (R02291, EC 1.2.1.11). Catalysed by aspartate-semialdehyde dehydrogenase: asd (LS684_08515), asd (LS684_20540).
3. L-Aspartate 4-semialdehyde <=> L-Homoserine. L-Homoserine + NAD+ <=> L-Aspartate 4-semialdehyde + NADH + H+ (R01773, EC 1.1.1.3). Catalysed by homoserine dehydrogenase: LS684_04525, LS684_17500. Alternatively: L-Homoserine + NADP+ <=> L-Aspartate 4-semialdehyde + NADPH + H+ (R01775, EC 1.1.1.3). Catalysed by homoserine dehydrogenase: LS684_04525, LS684_17500.
4. L-Homoserine <=> O-Succinyl-L-homoserine. Succinyl-CoA + L-Homoserine <=> CoA + O-Succinyl-L-homoserine (R01777, EC 2.3.1.46). Catalysed by homoserine O-succinyltransferase/O-acetyltransferase: metA (LS684_12780).
5. O-Succinyl-L-homoserine => L-Cystathionine. O-Succinyl-L-homoserine + L-Cysteine <=> L-Cystathionine + Succinate (R03260, EC 2.5.1.48). Catalysed by cystathionine gamma-synthase: LS684_21410.
6. From the product of step 3: L-Homoserine => O-Phospho-L-homoserine. ATP + L-Homoserine <=> ADP + O-Phospho-L-homoserine (R01771, EC 2.7.1.39). Catalysed by homoserine kinase: thrB (LS684_17490).
7. O-Phospho-L-homoserine => L-Cystathionine. Reaction R13363. No gene is listed for this step.
8. L-Cystathionine => L-Homocysteine. L-Cystathionine + H2O <=> L-Homocysteine + Ammonia + Pyruvate (R01286, EC 4.4.1.13). Catalysed by cysteine-S-conjugate beta-lyase: metC (LS684_21415); cysteine-S-conjugate beta-lyase: LS684_17250.
9. L-Homocysteine => L-Methionine. 5-Methyltetrahydrofolate + L-Homocysteine <=> Tetrahydrofolate + L-Methionine (R00946, EC 2.1.1.13). Catalysed by 5-methyltetrahydrofolate--homocysteine methyltransferase: metH (LS684_21425); methionine synthase / methylenetetrahydrofolate reductase (NADH): LS684_21420.

Cysteine biosynthesis, methionine => cysteine (module M00609, complete in this genome):
1. L-Methionine => S-Adenosyl-L-methionine. Orthophosphate + Diphosphate + S-Adenosyl-L-methionine <=> ATP + L-Methionine + H2O (R00177, EC 2.5.1.6). Catalysed by S-adenosylmethionine synthetase: metK (LS684_16750).
2. S-Adenosyl-L-methionine <=> S-Adenosyl-L-homocysteine (R10404, EC 2.1.1.-). Catalysed by putative AdoMet-dependent methyltransferase: LS684_14040.
3. S-Adenosyl-L-homocysteine => S-Ribosyl-L-homocysteine. S-Adenosyl-L-homocysteine + H2O <=> S-Ribosyl-L-homocysteine + Adenine (R00194, EC 3.2.2.9). Catalysed by adenosylhomocysteine nucleosidase: mtnN (LS684_15045), LS684_21390.
4. S-Ribosyl-L-homocysteine => L-Homocysteine. S-Ribosyl-L-homocysteine <=> (S)-4,5-Dihydroxypentane-2,3-dione + L-Homocysteine (R01291, EC 4.4.1.21). Catalysed by S-ribosylhomocysteine lyase: LS684_14035.
5. L-Homocysteine => L-Cystathionine. O-Acetyl-L-serine + L-Homocysteine <=> L-Cystathionine + Acetate (R10305, EC 2.5.1.134). Catalysed by cystathionine beta-synthase (O-acetyl-L-serine): LS684_14030.
6. L-Cystathionine <=> L-Cysteine. L-Cystathionine + H2O <=> L-Cysteine + Ammonia + 2-Oxobutanoate (R01001, EC 4.4.1.1). Catalysed by cystathionine gamma-lyase / homocysteine desulfhydrase: LS684_14025.

Cysteine biosynthesis, serine => cysteine (module M00021, complete in this genome):
1. L-Serine <=> O-Acetyl-L-serine. L-Serine + Acetyl-CoA <=> O-Acetyl-L-serine + CoA (R00586, EC 2.3.1.30). Catalysed by serine O-acetyltransferase: cysE (LS684_00610).
2. O-Acetyl-L-serine + Hydrogen sulfide => L-Cysteine. O-Acetyl-L-serine + Hydrogen sulfide <=> L-Cysteine + Acetate (R00897, EC 2.5.1.47). Catalysed by cysteine synthase: cysK (LS684_00435), cysK (LS684_16535).

Methionine salvage pathway (module M00034, partly present):
1. L-Methionine => S-Adenosyl-L-methionine. Reaction R00177 (metK), as in step 1 of module M00609.
2. S-Adenosyl-L-methionine => S-Adenosylmethioninamine. S-Adenosyl-L-methionine + H+ <=> S-Adenosylmethioninamine + CO2 (R00178, EC 4.1.1.50). Catalysed by S-adenosylmethionine decarboxylase: speD (LS684_11030), speD (LS684_15970), speD (LS684_22905).
3. S-Adenosylmethioninamine => 5'-Methylthioadenosine. S-Adenosylmethioninamine + Putrescine <=> 5'-Methylthioadenosine + Spermidine (R01920, EC 2.5.1.16). Catalysed by spermidine synthase: speE (LS684_19515).
4. 5'-Methylthioadenosine => 5-Methylthio-D-ribose. 5'-Methylthioadenosine + H2O <=> Adenine + 5-Methylthio-D-ribose (R01401, EC 3.2.2.9). Catalysed by adenosylhomocysteine nucleosidase: mtnN, LS684_21390.
5. 5-Methylthio-D-ribose => S-Methyl-5-thio-D-ribose 1-phosphate. ATP + 5-Methylthio-D-ribose <=> ADP + S-Methyl-5-thio-D-ribose 1-phosphate (R04143, EC 2.7.1.100). Catalysed by 5-methylthioribose kinase: mtnK (LS684_18090).
* Alternative to steps 4-5: 5'-Methylthioadenosine => S-Methyl-5-thio-D-ribose 1-phosphate. 5'-Methylthioadenosine + Orthophosphate <=> Adenine + S-Methyl-5-thio-D-ribose 1-phosphate (R01402, EC 2.4.2.28). Catalysed by purine-nucleoside/S-methyl-5'-thioadenosine phosphorylase / adenosine deaminase: pgeF (LS684_07810).
6. S-Methyl-5-thio-D-ribose 1-phosphate <=> S-Methyl-5-thio-D-ribulose 1-phosphate (R04420, EC 5.3.1.23). Catalysed by methylthioribose-1-phosphate isomerase: mtnA (LS684_18085).
7. S-Methyl-5-thio-D-ribulose 1-phosphate => 2,3-Diketo-5-methylthiopentyl-1-phosphate. Reaction R07392. No gene is listed for this step.
8. 2,3-Diketo-5-methylthiopentyl-1-phosphate => 2-Hydroxy-3-keto-5-methylthiopentenyl-1-phosphate. Reaction R07393. No gene is listed for this step.
9. 2-Hydroxy-3-keto-5-methylthiopentenyl-1-phosphate => 1,2-Dihydroxy-5-(methylthio)pent-1-en-3-one. Reaction R07394. No gene is listed for this step.
10. 1,2-Dihydroxy-5-(methylthio)pent-1-en-3-one => 4-Methylthio-2-oxobutanoic acid. Reaction R07364. No gene is listed for this step.
11. 4-Methylthio-2-oxobutanoic acid => L-Methionine. Reaction R07396 or R12507. No gene is listed for this step.

Further reactions:
* S-Adenosyl-L-methionine => S-Adenosyl-L-homocysteine. S-Adenosyl-L-methionine + DNA cytosine <=> S-Adenosyl-L-homocysteine + 5-Methylcytosine in DNA (R04858, EC 2.1.1.37). Catalysed by DNA (cytosine-5)-methyltransferase 1: LS684_04300, dcm (LS684_09410).
* L-Methionine => Methanethiol. L-Methionine + H2O <=> Methanethiol + Ammonia + 2-Oxobutanoate (R00654, EC 4.4.1.11). Catalysed by methionine-gamma-lyase: megL (LS684_16275).
* Methanethiol => L-Methionine. O-Acetyl-L-homoserine + Methanethiol <=> L-Methionine + Acetate (R00651, EC 2.5.1.49). Catalysed by O-acetylhomoserine (thiol)-lyase: LS684_17720.
* L-Homoserine => O-Acetyl-L-homoserine. Acetyl-CoA + L-Homoserine <=> CoA + O-Acetyl-L-homoserine (R01776, EC 2.3.1.31). Catalysed by homoserine O-succinyltransferase/O-acetyltransferase: metA.
* O-Acetyl-L-homoserine => L-Homocysteine. O-Acetyl-L-homoserine + Hydrogen sulfide <=> L-Homocysteine + Acetate (R01287, EC 2.5.1.49). Catalysed by O-acetylhomoserine (thiol)-lyase: LS684_17720.
* O-Acetyl-L-homoserine => L-Homocysteine. O-Acetyl-L-homoserine + Thiosulfate + Thioredoxin + H+ <=> L-Homocysteine + Sulfite + Thioredoxin disulfide + Acetate (R02026). Catalysed by cystathionine gamma-synthase: LS684_21410; O-acetylhomoserine (thiol)-lyase: LS684_17720.
* O-Acetyl-L-homoserine => L-Cystathionine. O-Acetyl-L-homoserine + L-Cysteine <=> L-Cystathionine + Acetate (R03217, EC 2.5.1.48). Catalysed by cystathionine gamma-synthase: LS684_21410.
* O-Succinyl-L-homoserine => 2-Oxobutanoate. O-Succinyl-L-homoserine + H2O <=> 2-Oxobutanoate + Succinate + Ammonia (R00999, EC 2.5.1.48). Catalysed by cystathionine gamma-synthase: LS684_21410.
* 2-Oxobutanoate <=> (S)-2-Aminobutanoate. (S)-2-Aminobutanoate + 2-Oxoglutarate <=> 2-Oxobutanoate + L-Glutamate (R10991, EC 2.6.1.42). Catalysed by branched-chain amino acid aminotransferase: ilvE (LS684_15690).
* O-Succinyl-L-homoserine => L-Homocysteine. O-Succinyl-L-homoserine + Hydrogen sulfide <=> L-Homocysteine + Succinate (R01288, EC 2.5.1.48). Catalysed by cystathionine gamma-synthase: LS684_21410.
* L-Cysteine <=> Pyruvate. L-Cysteine + H2O <=> Hydrogen sulfide + Pyruvate + Ammonia (R00782, EC 4.4.1.1, 4.4.1.13). Catalysed by cysteine-S-conjugate beta-lyase: metC; cysteine-S-conjugate beta-lyase: LS684_17250; cystathionine gamma-lyase / homocysteine desulfhydrase: LS684_14025.
* 3-Sulfino-L-alanine => 3-Sulfinylpyruvate. 3-Sulfino-L-alanine + 2-Oxoglutarate <=> 3-Sulfinylpyruvate + L-Glutamate (R02619, EC 2.6.1.1). Catalysed by aspartate aminotransferase: LS684_13145.
* Mercaptopyruvate => 3-Mercaptolactate. 3-Mercaptolactate + NAD+ <=> Mercaptopyruvate + NADH + H+ (R03104, EC 1.1.1.27). Catalysed by L-lactate dehydrogenase: LS684_03715, LS684_14510.
* Mercaptopyruvate => Pyruvate. Mercaptopyruvate + Thioredoxin <=> Hydrogen sulfide + Pyruvate + Thioredoxin disulfide (R03105, EC 2.8.1.2). Catalysed by thiosulfate/3-mercaptopyruvate sulfurtransferase: LS684_12890.
* L-Cysteine <=> Mercaptopyruvate. L-Cysteine + 2-Oxoglutarate <=> Mercaptopyruvate + Glutamate (R00896, EC 2.6.1.1). Catalysed by aspartate aminotransferase: LS684_13145.
* L-Cysteate <=> 3-Sulfopyruvate. L-Cysteate + 2-Oxoglutarate <=> 3-Sulfopyruvate + L-Glutamate (R02433, EC 2.6.1.1). Catalysed by aspartate aminotransferase: LS684_13145.
* L-Cystine => Thiocysteine. L-Cystine + H2O <=> Pyruvate + Ammonia + Thiocysteine (R02408, EC 4.4.1.1, 4.4.1.13). Catalysed by cysteine-S-conjugate beta-lyase: metC; cysteine-S-conjugate beta-lyase: LS684_17250; cystathionine gamma-lyase / homocysteine desulfhydrase: LS684_14025.
* L-Serine => Dehydroalanine. L-Serine <=> Dehydroalanine + H2O (R00590, EC 4.3.1.17). Catalysed by L-serine dehydratase: sdaAB (LS684_08040), sdaAA (LS684_08045).
* O-Phospho-L-serine <=> 3-Phosphonooxypyruvate. O-Phospho-L-serine + 2-Oxoglutarate <=> 3-Phosphonooxypyruvate + L-Glutamate (R04173, EC 2.6.1.52). Catalysed by phosphoserine aminotransferase: serC (LS684_05475).
* 3-Phosphonooxypyruvate <=> 3-Phospho-D-glycerate. 3-Phospho-D-glycerate + NAD+ <=> 3-Phosphonooxypyruvate + NADH + H+ (R01513, EC 1.1.1.95). Catalysed by D-3-phosphoglycerate dehydrogenase / 2-oxoglutarate reductase: serA (LS684_13525).
* O-Phospho-L-serine => L-Cysteine. O-Phospho-L-serine + Hydrogen sulfide <=> L-Cysteine + Orthophosphate (R07274, EC 2.5.1.47). Catalysed by cysteine synthase: cysK.
* L-Methionine S-oxide => L-Methionine. L-Methionine + Thioredoxin disulfide + H2O <=> L-Methionine S-oxide + Thioredoxin (R02025, EC 1.8.4.14). Catalysed by L-methionine (R)-S-oxide reductase: LS684_16270.
* (2R)-3-Sulfolactate <=> 3-Sulfopyruvate. (2R)-3-Sulfolactate + NAD+ <=> 3-Sulfopyruvate + NADH + H+ (R07136, EC 1.1.1.37). Catalysed by malate dehydrogenase: mdh (LS684_16025).

Compounds on the reference map, across all species:
S-Adenosyl-L-methionine; S-Adenosyl-L-homocysteine; Pyruvate; L-Alanine; L-Aspartate; Glutathione; Sulfate; L-Serine; L-Methionine; Sulfite; L-Cysteine; 2-Oxobutanoate; L-Homocysteine; 5'-Methylthioadenosine; 3-Phospho-D-glycerate; L-Homoserine; Hydrogen sulfide; Methanethiol; L-Aspartate 4-semialdehyde; L-Cystine; L-Cysteate; 3-Sulfino-L-alanine; D-Cysteine; Mercaptopyruvate; O-Acetyl-L-serine; O-Phospho-L-serine; O-Acetyl-L-homoserine; O-Phospho-L-homoserine; O-Succinyl-L-homoserine; S-Adenosylmethioninamine; 4-Methylthio-2-oxobutanoic acid; 1-Aminocyclopropane-1-carboxylate; L-Homocystine; Thiocysteine; Dehydroalanine; L-Cystathionine; (S)-2-Aminobutanoate; L-Methionine S-oxide; 4-Phospho-L-aspartate; 5-Methylthio-D-ribose; N-Formylmethionine; 3-Phosphonooxypyruvate; S-Inosyl-L-homocysteine; S-Ribosyl-L-homocysteine; S-Methyl-5-thio-D-ribose 1-phosphate; S-Methyl-5-thio-D-ribulose 1-phosphate; Nicotianamine; Aminoacyl-L-methionine; S-Glutathionyl-L-cysteine; 3-Sulfinylpyruvate; 3-Sulfopyruvate; 3-Mercaptolactate; S-Sulfo-L-cysteine; Ethylene; 3-(Methylthio)propanoate; Sulfur dioxide; 1-Deoxy-D-xylulose 5-phosphate; HSO3-; (S)-3-Sulfolactate; (2R)-3-Sulfolactate; 1,2-Dihydroxy-5-(methylthio)pent-1-en-3-one; 2,3-Diketo-5-methylthiopentyl-1-phosphate; 2-Hydroxy-3-keto-5-methylthiopentenyl-1-phosphate; N-Acyl-L-homoserine lactone; 5'-S-Methyl-5'-thioinosine; gamma-L-Glutamyl-L-2-aminobutyrate; Ophthalmate; S-Methyl-1-thio-D-xylulose 5-phosphate

Modules complete in this genome:
* Cysteine biosynthesis, serine => cysteine (M00021)
* Methionine biosynthesis, aspartate => homoserine => methionine (M00017)
* Cysteine biosynthesis, methionine => cysteine (M00609)

Related pathways:
* Glycolysis / Gluconeogenesis; Alanine, aspartate and glutamate metabolism; Glycine, serine and threonine metabolism; Valine, leucine and isoleucine biosynthesis; Taurine and hypotaurine metabolism; Glutathione metabolism; Pyruvate metabolism; Propanoate metabolism; Pantothenate and CoA biosynthesis; Terpenoid backbone biosynthesis; Sulfur metabolism
